abdominal obesity-metabolic syndrome 3
Mus musculus, Rat Genome Database disease ontology annotations

An abdominal obesity-metabolic syndrome that has material basis in heterozygous mutation in the DYRK1B gene on chromosome 19q13.

Identifier: DOID:0060612
Synonyms: AOMS3; central obesity, type 2 diabetes, hypertension, and early-onset coronary artery disease; DYRK1B-related condition
Parent terms: is a abdominal obesity-metabolic syndrome
Evidence codes: ISO sequence orthology

Genes annotated directly (1):
- Dyrk1b (dual-specificity tyrosine phosphorylation regulated kinase 1b): ISO from OMIM; ISO from ClinVar PMID:17576681
